Benzoate degradation in Thielavia terrestris (strain ATCC 38088 / NRRL 8126)
Subsystem of Path2Models BMID000000142304, a genome-scale metabolic model of Thielavia terrestris (strain ATCC 38088 / NRRL 8126). It holds 4 reactions and 6 genes.
The model assigns no subsystems; reactions are grouped by the KEGG pathway of their KEGG reaction, so a group may be only a fragment of its pathway. Arrows are two-way because the pipeline did not curate directions.

1. (S)-3-Hydroxybutanoyl-CoA hydro-lyase, EC 4.2.1.-, 4.2.1.116, 4.2.1.17, 4.2.1.55
   H2O + crotonoyl-CoA(4-) <-> (S)-3-hydroxybutanoyl-CoA(4-)  (intracellular)
   Genes: THITE_2119946

2. (S)-3-Hydroxybutanoyl-CoA:NADP+ oxidoreductase, EC 1.1.1.157, 1.1.1.35
   H(+) + acetoacetyl-CoA(4-) + NADPH <-> (S)-3-hydroxybutanoyl-CoA(4-) + NADP(+)  (intracellular)
   Genes: THITE_2107325

3. Acetyl-CoA:acetyl-CoA C-acetyltransferase, EC 2.3.1.16, 2.3.1.9
   CoA + acetoacetyl-CoA(4-) <-> 2 acetyl-CoA(4-)  (intracellular)
   Genes: THITE_2115011 or THITE_2156279

4. Catechol:oxygen 1,2-oxidoreductase(decyclizing), EC 1.13.11.1
   2 H(+) + cis,cis-muconate <-> catechol + dioxygen  (intracellular)
   Genes: THITE_2119784 or THITE_2126411